Ligases: forming carbon-sulfur bonds (EC 6.2) in the metabolic network seed_Seed224326_1 of Borreliella burgdorferi (strain ATCC 35210 / DSM 4680 / CIP 102532 / B31) (Borrelia burgdorferi)

- myristate-[acyl-carrier-protein] ligase (rxn08014): ATP + tetradecanoate + ACP => diphosphate + AMP + myristoyl-[acyl-carrier protein] [cytoplasm]. EC 6.2.1.20
